Organism: Solanum tuberosum
Source: MapMan bin assignment (PLAZA 5.0)

Genes assigned to this bin (3):
- LOC102600420 (protein FREE1-like)
- LOC102605585 (protein FREE1)
- LOC102586445 (protein FREE1-like)

MapMan bin: Vesicle trafficking > endocytic trafficking > ESCRT-mediated sorting > ESCRT-III complex > associated component FREE1
Identifier: 22.4.1.3.7
Parent bin: Vesicle trafficking > endocytic trafficking > ESCRT-mediated sorting > ESCRT-III complex
